Selenocysteinyl-tRNA(Sec) biosynthesis in Paenibacillus uliginis N3/975

Class: Aminoacyl-tRNA biosynthesis. Proteins placed by automatic annotation (unreviewed entries).

Sub-pathway: L-seryl-tRNA(Sec) from L-serine and tRNA(Sec)
Step 1 of 1: serine--tRNA ligase (EC 6.1.1.11). Genes: serS (SAMN05661091_5932, A0A1X7HV15)
  tRNA(Sec) + L-serine + ATP = L-seryl-tRNA(Sec) + AMP + diphosphate + H(+) [RHEA:42580]
  tRNA(Ser) + L-serine + ATP = L-seryl-tRNA(Ser) + AMP + diphosphate + H(+) [RHEA:12292]
